Znhit6
Organism: Rattus norvegicus (translated from human by orthology)
Identifier: A0A8I5ZXU8

Regulation collected from pathway and interaction resources:
1. A0A0G2JSI8 regulates transcription of Znhit6 [HTRIdb; PMID 20610535]
2. Tal1 regulates transcription of Znhit6 [HOCOMOCO, PAZAR, DoRothEA confidence C; PMID 21795385]
3. Trim28 (Transcription intermediary factor 1-beta) regulates transcription of Znhit6 [PAZAR; PMID 17542650]
4. Binding partners, no direction known: Smad2 [HPRD, SPIKE; PMID 15231748]